Tetrahydrofolate interconversion in Zobellella endophytica

Class: One-carbon metabolism. Proteins placed by automatic annotation (unreviewed entries).

Member: glycine hydroxymethyltransferase (EC 2.1.2.1). Genes: glyA (C7H85_12410, A0A2P7R3G9), glyA (C7H85_00995, A0A2P7RB90)
  (6R)-5,10-methylene-5,6,7,8-tetrahydrofolate + glycine + H2O = (6S)-5,6,7,8-tetrahydrofolate + L-serine [RHEA:15481]
Member: methylenetetrahydrofolate reductase (NADH) (EC 1.5.1.54); methylenetetrahydrofolate reductase [NAD(P)H] (EC 1.5.1.20). Genes: metF (C7H85_17200, A0A2P7QWJ7)
  (6S)-5-methyl-5,6,7,8-tetrahydrofolate + NAD(+) = (6R)-5,10-methylene-5,6,7,8-tetrahydrofolate + NADH + H(+) [RHEA:19821]
Member: methenyltetrahydrofolate cyclohydrolase (EC 3.5.4.9); methylenetetrahydrofolate dehydrogenase (NADP(+)) (EC 1.5.1.5). Genes: folD (C7H85_00420, A0A2P7RAR8)
  (6R)-5,10-methenyltetrahydrofolate + H2O = (6R)-10-formyltetrahydrofolate + H(+) [RHEA:23700]
  (6R)-5,10-methylene-5,6,7,8-tetrahydrofolate + NADP(+) = (6R)-5,10-methenyltetrahydrofolate + NADPH [RHEA:22812]
